# Endocytosis - Methylophaga pinxianii
KEGG pathway mpin04144
Organism: Methylophaga pinxianii (Prokaryotes > Bacteria > other Gammaproteobacteria > Methylophaga)
Projected from a reference pathway through KEGG orthologs, so not all of it need apply to this organism.
Class: Cellular Processes > Transport and catabolism

Endocytosis is a mechanism for cells to remove ligands, nutrients, and plasma membrane (PM) proteins, and lipids from the cell surface, bringing them into the cell interior. Transmembrane proteins entering through clathrin-dependent endocytosis (CDE) have sequences in their cytoplasmic domains that bind to the APs (adaptor-related protein complexes) and enable their rapid removal from the PM. In addition to APs and clathrin, there are numerous accessory proteins including dynamin. Depending on the various proteins that enter the endosome membrane, these cargoes are sorted to distinct destinations. Some cargoes, such as nutrient receptors, are recycled back to the PM. Ubiquitylated membrane proteins, such as activated growth-factor receptors, are sorted into intraluminal vesicles and eventually end up in the lysosome lumen via multivesicular endosomes (MVEs). There are distinct mechanisms of clathrin-independent endocytosis (CIE) depending upon the cargo and the cell type.

Genes:
LGT42_000900: VTT domain-containing protein [K01115; EC 3.1.4.4]
